Phosphonate and phosphinate metabolism - Sodalis ligni
KEGG pathway slig00440
Organism: Sodalis ligni (Prokaryotes > Bacteria > Enterobacteria > Sodalis)
Derived from the reference map by orthology, which does not show that the pathway is active here.
Class: Metabolism > Metabolism of other amino acids

Natural products containing carbon-phosphorous bonds, so-called C-P compounds, are derivatives of phosphonate and phosphinate with substitution of alkyl group for hydrogen of phosphorus-hydrogen bonds. C-P compounds have been found in many organisms, but only protists and bacteria, mostly Actinobacteria, have biosynthetic capacity. A common reaction in the biosynthetic pathway is C-P bond forming reaction from phosphoenolpyruvate (PEP) to phosphonopyruvate (PnPy) catalyzed by PEP phosphomutase. 2-Aminoethylphosphonate (AEP) is the most abundant C-P compound in the natural world. AEP derivatives include phosphonoprotein, phosphonoglycan, and phosphonolipid. Other known C-P compounds are bioactive substances used in medicine (antibiotics) and agriculture (herbicide) such as fosfomycin, FR-33289, rhizocticin, and bialaphos.

Reactions
- Phosphonoacetate => Acetate. Phosphonoacetate + H2O <=> Acetate + Orthophosphate (R00318, EC 3.11.1.2). Catalysed by phosphonoacetate hydrolase: phnA (GTU79_21825).
- Methylphosphonate => alpha-D-Ribose 1-methylphosphonate 5-triphosphate. ATP + Methylphosphonate <=> alpha-D-Ribose 1-methylphosphonate 5-triphosphate + Adenine (R10185, EC 2.7.8.37). Catalysed by alpha-D-ribose 1-methylphosphonate 5-triphosphate synthase subunit PhnL: phnL (GTU79_09730); alpha-D-ribose 1-methylphosphonate 5-triphosphate synthase subunit PhnH: phnH (GTU79_09750); alpha-D-ribose 1-methylphosphonate 5-triphosphate synthase subunit PhnG: phnG (GTU79_09755).
- alpha-D-Ribose 1-methylphosphonate 5-triphosphate => alpha-D-Ribose 1-methylphosphonate 5-phosphate. alpha-D-Ribose 1-methylphosphonate 5-triphosphate + H2O <=> alpha-D-Ribose 1-methylphosphonate 5-phosphate + Diphosphate (R10186, EC 3.6.1.63). Catalysed by alpha-D-ribose 1-methylphosphonate 5-triphosphate diphosphatase: phnM (GTU79_09725).
- 3-Phosphonopyruvate => Pyruvate. 3-Phosphonopyruvate + H2O <=> Pyruvate + Orthophosphate (R08200, EC 3.11.1.3). Catalysed by phosphonopyruvate hydrolase: GTU79_10345.
